Pathway: FoxO signaling pathway - Tympanuchus pallidicinctus (lesser prairie-chicken)
KEGG pathway tpai04068
Organism: Tympanuchus pallidicinctus (lesser prairie-chicken) (Eukaryotes > Animals > Birds > Galliformes)
The steps and any description are KEGG's general ones. This genome's genes are matched to them by orthology.
Class: Environmental Information Processing > Signal transduction

Interactions and regulation (reference wiring, genes placed by orthology):
TGFB2/TGFB3 activates TGFBR1/TGFBR2/128076915 [TGFBR2].
TGFBR1/TGFBR2/128076915 [TGFBR2] activates SMAD3.
ADP activates STK11.
STK11 activates PRKAA2 group (PRKAA2, PRKAA1, PRKAB2, PRKAB1, PRKAG1, PRKAG3, PRKAG2) and FOXO1 group (FOXO1, FOXO3, FOXO4, FOXO6) by phosphorylation.
PRKAA2 group activates FOXO1 group by phosphorylation.
AMP activates STK11.
128074252 [SMAD4]/128090580 [SMAD4] activates SMAD3.
MAPK8/MAPK10/MAPK9 activates FOXO1 group by phosphorylation.
STK4 activates FOXO1 group by phosphorylation.
NLK inhibits FOXO1 group by phosphorylation.
IGF1 activates IGF1R.
IGF1R activates IRS1/IRS4/IRS2.
IRS1/IRS4/IRS2 activates PIK3CA group (PIK3CA, PIK3CB, PIK3CD, PIK3R3, PIK3R1, PIK3R2).
PIK3CA group activates Phosphatidylinositol-3,4,5-trisphosphate.
Phosphatidylinositol-3,4,5-trisphosphate activates PDPK1.
PDPK1 activates CHUK/IKBKB, AKT1/AKT3 and SGK1 group (SGK1, SGK3, 128080817 [SGK2], 128080819 [SGK2]) by phosphorylation.
SGK1 group inhibits FOXO1 group by phosphorylation.
AKT1/AKT3 activates CHUK/IKBKB by phosphorylation.
AKT1/AKT3 inhibits FOXO1 group by phosphorylation.
CHUK/IKBKB inhibits FOXO1 group by phosphorylation.
CHUK/IKBKB inhibits PTEN.
PTEN inhibits Phosphatidylinositol-3,4,5-trisphosphate by dephosphorylation.
INS activates INSR.
INSR activates IRS1/IRS4/IRS2.
SETD7 inhibits FOXO1 group by methylation.
L-Glutamate activates GRM1.
GRM1 binds HOMER1 group (HOMER1, HOMER2, HOMER3, 128088862 [HOMER]).
HOMER1 group indirectly activates PIK3CA group.
IL6 indirectly activates STAT3.
STAT3 activates FOXO1 group.
IL10 indirectly activates STAT3.
CSNK1E activates FOXO1 group by phosphorylation.
MAPK12 group (MAPK12, MAPK13, MAPK14, 128073209 [P38]) activates FOXO1 group by phosphorylation.
CDK2 inhibits FOXO1 group by phosphorylation.
USP7 inhibits FOXO1 group.
FOXO1 group induces expression of CCNB2/CCNB3, CCND1/CCND2, CCNG2, 128089766 [CDKN2B], CDKN1A/128084456 [CDKN1A], CDKN1B, RBL2, PLK1/PLK2/PLK3, GADD45A/GADD45B/GADD45G, FASLG, BCL2L11, TNFSF10, BCL6, BNIP3, ATG12, GABARAPL2/GABARAPL1, CAT, SOD2, ATM, PCK1, G6PC3/G6PC2/G6PC1, IL7R, KLF2, S1PR1/S1PR4, RAG1/RAG2 and FBXO25/FBXO32.
EGF activates EGFR.
EGFR activates GRB2.
GRB2 activates SOS1/SOS2.
SOS1/SOS2 activates HRAS/KRAS/NRAS.
HRAS/KRAS/NRAS activates BRAF/RAF1.
BRAF/RAF1 activates MAP2K1/MAP2K2 by phosphorylation.
MAP2K1/MAP2K2 activates MAPK1 by phosphorylation.
MAPK1 inhibits FOXO1 group by phosphorylation.

Genes:
TGFB2 (128081780): transforming growth factor beta-2 proprotein [K13376]
TGFB3 (128086966): transforming growth factor beta-3 proprotein [K13377]
TGFBR1 (128087782): TGF-beta receptor type-1 [K04674; EC 2.7.11.30]
128076915: TGF-beta receptor type-2-like [K04388; EC 2.7.11.30]
TGFBR2 (128086877): TGF-beta receptor type-2 isoform X1 [K04388; EC 2.7.11.30]
128074252: mothers against decapentaplegic homolog 4 [K04501]
128090580: LOW QUALITY PROTEIN: mothers against decapentaplegic homolog 4-like [K04501]
SMAD3 (128075634): mothers against decapentaplegic homolog 3 isoform X1 [K23605]
STK11 (128072044): serine/threonine-protein kinase STK11 isoform X1 [K07298; EC 2.7.11.1]
PRKAA2 (128072440): 5'-AMP-activated protein kinase catalytic subunit alpha-2 isoform X1 [K07198; EC 2.7.11.31]
PRKAA1 (128074476): 5'-AMP-activated protein kinase catalytic subunit alpha-1 isoform X1 [K07198; EC 2.7.11.31]
PRKAB2 (128072662): 5'-AMP-activated protein kinase subunit beta-2 isoform X1 [K07199]
PRKAB1 (128084060): 5'-AMP-activated protein kinase subunit beta-1 [K07199]
PRKAG1 (128074187): 5'-AMP-activated protein kinase subunit gamma-1 isoform X1 [K07200]
PRKAG3 (128077282): 5'-AMP-activated protein kinase subunit gamma-3 isoform X1 [K07200]
PRKAG2 (128085555): 5'-AMP-activated protein kinase subunit gamma-2 isoform X1 [K07200]
NLK (128083625): serine/threonine-protein kinase NLK isoform X1 [K04468; EC 2.7.11.24]
SKP2 (128074559): S-phase kinase-associated protein 2 isoform X1 [K03875]
MDM2 (128073880): E3 ubiquitin-protein ligase Mdm2 isoform X1 [K06643; EC 2.3.2.27]
SETD7 (128084197): histone-lysine N-methyltransferase SETD7 [K11431; EC 2.1.1.364]
EP300 (128073176): histone acetyltransferase p300 isoform X1 [K04498; EC 2.3.1.48]
CREBBP (128078939): CREB-binding protein isoform X1 [K04498; EC 2.3.1.48]
SIRT1 (128078110): NAD-dependent protein deacetylase sirtuin-1 [K11411; EC 2.3.1.286]
USP7 (128079196): ubiquitin carboxyl-terminal hydrolase 7 isoform X1 [K11838; EC 3.4.19.12]
MAPK8 (128077983): mitogen-activated protein kinase 8 isoform X1 [K04440; EC 2.7.11.24]
MAPK10 (128079966): mitogen-activated protein kinase 10 isoform X1 [K04440; EC 2.7.11.24]
MAPK9 (128083876): mitogen-activated protein kinase 9 isoform X1 [K04440; EC 2.7.11.24]
STK4 (128081147): serine/threonine-protein kinase 4 isoform X1 [K04411]
IGF1 (128073537): insulin-like growth factor I [K05459]
IGF1R (128075328): insulin-like growth factor 1 receptor isoform X1 [K05087; EC 2.7.10.1]
INS (128086622): insulin [K04526]
INSR (128088836): insulin receptor [K04527; EC 2.7.10.1]
IRS1 (128081773): insulin receptor substrate 1 [K16172]
IRS4 (128075836): insulin receptor substrate 4 [K07187]
IRS2 (128092214): insulin receptor substrate 2 isoform X1 [K07187]
PIK3CA (128082424): phosphatidylinositol 4,5-bisphosphate 3-kinase catalytic subunit alpha isoform [K00922; EC 2.7.1.153]
PIK3CB (128082641): phosphatidylinositol 4,5-bisphosphate 3-kinase catalytic subunit beta isoform isoform X1 [K00922; EC 2.7.1.153]
PIK3CD (128084838): phosphatidylinositol 4,5-bisphosphate 3-kinase catalytic subunit delta isoform isoform X1 [K00922; EC 2.7.1.153]
PIK3R3 (128072383): phosphatidylinositol 3-kinase regulatory subunit gamma isoform X1 [K02649]
PIK3R1 (128074427): phosphatidylinositol 3-kinase regulatory subunit alpha isoform X1 [K02649]
PIK3R2 (128088982): phosphatidylinositol 3-kinase regulatory subunit beta [K02649]
PDPK1 (128078925): 3-phosphoinositide-dependent protein kinase 1 isoform X1 [K06276; EC 2.7.11.1]
CHUK (128078052): inhibitor of nuclear factor kappa-B kinase subunit alpha isoform X1 [K04467; EC 2.7.11.10]
IKBKB (128071868): inhibitor of nuclear factor kappa-B kinase subunit beta [K07209; EC 2.7.11.10]
PTEN (128077925): phosphatidylinositol 3,4,5-trisphosphate 3-phosphatase and dual-specificity protein phosphatase PTEN [K01110; EC 3.1.3.16, 3.1.3.48, 3.1.3.67]
AKT1 (128085876): RAC-alpha serine/threonine-protein kinase [K04456; EC 2.7.11.1]
AKT3 (128086784): RAC-gamma serine/threonine-protein kinase [K04456; EC 2.7.11.1]
SGK1 (128080821): serine/threonine-protein kinase Sgk1 isoform X1 [K13302; EC 2.7.11.1]
128080817: serine/threonine-protein kinase Sgk2-like isoform X1 [K13303; EC 2.7.11.1]
128080819: LOW QUALITY PROTEIN: serine/threonine-protein kinase Sgk2-like [K13303; EC 2.7.11.1]
SGK3 (128090913): serine/threonine-protein kinase Sgk3 isoform X1 [K13304; EC 2.7.11.1]
FOXO1 (128074763): forkhead box protein O1 [K07201]
FOXO3 (128083887): forkhead box protein O3 isoform X1 [K09408]
FOXO4 (128075920): forkhead box protein O4 [K12358]
FOXO6 (128088532): forkhead box protein O6 [K17847]
GRM1 (128074784): metabotropic glutamate receptor 1 isoform X1 [K04603]
HOMER1 (128074396): homer protein homolog 1 [K15010]
HOMER2 (128075575): homer protein homolog 2 [K15010]
128088862: semaphorin-4D-like [K15010]
HOMER3 (128088864): homer protein homolog 3 isoform X1 [K15010]
CSNK1E (128073523): casein kinase I [K08960; EC 2.7.11.1]
IL6 (128085831): interleukin-6 [K05405]
IL10 (128088080): interleukin-10 isoform X1 [K05443]
STAT3 (128089012): signal transducer and activator of transcription 3 isoform X1 [K04692]
EGF (128080350): pro-epidermal growth factor isoform X1 [K04357]
EGFR (128088438): epidermal growth factor receptor isoform X1 [K04361; EC 2.7.10.1]
GRB2 (128083026): growth factor receptor-bound protein 2 isoform X1 [K04364]
SOS1 (128086826): son of sevenless homolog 1 isoform X1 [K03099]
SOS2 (128087173): son of sevenless homolog 2 isoform X1 [K03099]
HRAS (128086364): GTPase HRas [K02833]
KRAS (128084496): GTPase KRas isoform X1 [K07827]
NRAS (128088218): GTPase NRas [K07828]
BRAF (128073173): serine/threonine-protein kinase B-raf isoform X1 [K04365; EC 2.7.11.1]
RAF1 (128078363): RAF proto-oncogene serine/threonine-protein kinase isoform X1 [K04366; EC 2.7.11.1]
MAP2K1 (128075267): dual specificity mitogen-activated protein kinase kinase 1 [K04368; EC 2.7.12.2]
MAP2K2 (128090447): dual specificity mitogen-activated protein kinase kinase 2 [K04369; EC 2.7.12.2]
MAPK1 (128084585): mitogen-activated protein kinase 1 [K04371; EC 2.7.11.24]
128073209: mitogen-activated protein kinase 11-like isoform X1 [K04441; EC 2.7.11.24]
MAPK12 (128073210): mitogen-activated protein kinase 12 isoform X1 [K04441; EC 2.7.11.24]
MAPK13 (128090271): mitogen-activated protein kinase 13 isoform X1 [K04441; EC 2.7.11.24]
MAPK14 (128090273): mitogen-activated protein kinase 14 isoform X1 [K04441; EC 2.7.11.24]
CDK2 (128074175): cyclin-dependent kinase 2 [K02206; EC 2.7.11.22]
FOXG1 (128085936): forkhead box protein G1 [K09385]
CCNB2 (128075103): G2/mitotic-specific cyclin-B2 [K21770]
CCNB3 (128075869): G2/mitotic-specific cyclin-B3 [K21771]
CCND1 (128086508): G1/S-specific cyclin-D1 isoform X1 [K04503]
CCND2 (128084476): G1/S-specific cyclin-D2 isoform X1 [K10151]
CCNG2 (128080333): cyclin-G2 [K10146]
128089766: cyclin-dependent kinase 4 inhibitor B-like [K04685]
128084456: cyclin-dependent kinase inhibitor 1-like isoform X1 [K06625]
CDKN1A (128088168): cyclin-dependent kinase inhibitor 1 isoform X1 [K06625]
CDKN1B (128084455): cyclin-dependent kinase inhibitor 1B isoform X1 [K06624]
RBL2 (128081928): retinoblastoma-like protein 2 isoform X1 [K16332]
PLK1 (128078976): serine/threonine-protein kinase PLK1 [K06631; EC 2.7.11.21]
PLK2 (128074514): serine/threonine-protein kinase PLK2 [K08861; EC 2.7.11.21]
PLK3 (128072475): serine/threonine-protein kinase PLK3 [K08862; EC 2.7.11.21]
GADD45A (128072770): growth arrest and DNA damage-inducible protein GADD45 alpha [K04402]
GADD45B (128088947): growth arrest and DNA damage-inducible protein GADD45 beta [K04402]
GADD45G (128089621): growth arrest and DNA damage-inducible protein GADD45 gamma [K04402]
FASLG (128072661): tumor necrosis factor ligand superfamily member 6 [K04389]
BCL2L11 (128084543): bcl-2-like protein 11 [K16341]
TNFSF10 (128081922): tumor necrosis factor ligand superfamily member 10 isoform X1 [K04721]
BCL6 (128082116): B-cell lymphoma 6 protein [K15618]
BNIP3 (128077600): BCL2/adenovirus E1B 19 kDa protein-interacting protein 3 [K15464]
ATG12 (128089707): ubiquitin-like protein ATG12 [K08336]
GABARAPL2 (128082314): gamma-aminobutyric acid receptor-associated protein-like 2 [K08341]
GABARAPL1 (128091922): gamma-aminobutyric acid receptor-associated protein-like 1 [K08341]
CAT (128086530): catalase [K03781; EC 1.11.1.6]
SOD2 (128079844): superoxide dismutase [Mn], mitochondrial [K04564; EC 1.15.1.1]
ATM (128074790): serine-protein kinase ATM isoform X1 [K04728; EC 2.7.11.1]
PCK1 (128081067): phosphoenolpyruvate carboxykinase, cytosolic [GTP] [K01596; EC 4.1.1.32]
G6PC3 (128074722): glucose-6-phosphatase 3 [K01084; EC 3.1.3.9]
G6PC2 (128076811): glucose-6-phosphatase 2 [K01084; EC 3.1.3.9]
G6PC1 (128089114): glucose-6-phosphatase catalytic subunit 1 [K01084; EC 3.1.3.9]
IL7R (128074557): interleukin-7 receptor subunit alpha [K05072]
KLF2 (128088923): Krueppel-like factor 2 isoform X1 [K17845]
S1PR1 (128072112): sphingosine 1-phosphate receptor 1 [K04288]
S1PR4 (128090370): sphingosine 1-phosphate receptor 4 [K04293]
RAG1 (128086645): V(D)J recombination-activating protein 1 [K10628; EC 2.3.2.27]
RAG2 (128086249): V(D)J recombination-activating protein 2 isoform X1 [K10988]
FBXO25 (128087710): F-box only protein 25 isoform X1 [K10305]
FBXO32 (128091107): F-box only protein 32 [K10305]
